MapMan bin: Protein translocation > peroxisome > importomer translocation system
Species: Marchantia polymorpha
Database: MapMan bin assignment (MapMan store resource 538)
Identifier: 23.4.1
Parent bin: Protein translocation > peroxisome
Child terms with annotated genes: Protein translocation > peroxisome > importomer translocation system > cargo-receptor system (2); Protein translocation > peroxisome > importomer translocation system > cargo-receptor docking complex (2); Protein translocation > peroxisome > importomer translocation system > receptor monoubiquitination system (3); Protein translocation > peroxisome > importomer translocation system > receptor polyubiquitination system (2); Protein translocation > peroxisome > importomer translocation system > receptor export system (3)

Protein translocation > peroxisome > importomer translocation system > cargo-receptor system (2):
- mapoly0064s0022
- mapoly0030s0014

Protein translocation > peroxisome > importomer translocation system > cargo-receptor docking complex (2):
- mapoly0080s0067
- mapoly0102s0017

Protein translocation > peroxisome > importomer translocation system > receptor monoubiquitination system (3):
mapoly0037s0074, mapoly0029s0150, mapoly0097s0077

Protein translocation > peroxisome > importomer translocation system > receptor polyubiquitination system (2):
- mapoly0029s0064
- mapoly0052s0120

Protein translocation > peroxisome > importomer translocation system > receptor export system (3):
- mapoly0037s0036
- mapoly0082s0059
- mapoly0173s0010
